A KEGG organism pathway
Organism: Aquicella lusitana (Prokaryotes > Bacteria > other Gammaproteobacteria > Aquicella)
Derived from the reference map by orthology, which does not show that the pathway is active here.

Reactions:
* 5-Fluoromuconolactone => 2-Maleylacetate. 5-Fluoromuconolactone + H2O <=> 2-Maleylacetate + Hydrofluoric acid (R08120, EC 3.1.1.45). Catalysed by carboxymethylenebutenolidase: AQULUS_02240.
* 4-Fluoromuconolactone => 2-Maleylacetate. 4-Fluoromuconolactone + H2O <=> 2-Maleylacetate + Hydrofluoric acid (R08121, EC 3.1.1.45). Catalysed by carboxymethylenebutenolidase: AQULUS_02240.

The pathway described above: Fluorobenzoate degradation - Aquicella lusitana
KEGG pathway alg00364
Class: Metabolism > Xenobiotics biodegradation and metabolism
